Organism: Streptococcus milleri. Proteins placed by automatic annotation (unreviewed entries).

Other members. Genes: strL (NCTC11063_01175, A0A380L5T9)

Pathway: dTDP-L-rhamnose biosynthesis (carbohydrate biosynthesis) in Streptococcus milleri.
